Organism: Heliorestis convoluta. Proteins placed by automatic annotation (unreviewed entries).

Other members. Genes: nifE (FTV88_2458, A0A5Q2MZX0), nifB (FTV88_2462, A0A5Q2N0M9), nifN (FTV88_2459, A0A5Q2N7T9)

Pathway: Fe-Mo cofactor biosynthesis (cofactor biosynthesis) in Heliorestis convoluta.
